MapMan bin: Protein translocation > chloroplast > inner envelope TIC translocation system > AAA-ATPase motor complex > FtsH12-FtsHi subcomplex > component FtsH12
Species: Capsicum annuum
Database: MapMan bin assignment (PLAZA 5.0)
Identifier: 23.1.3.4.1.1
Parent bin: Protein translocation > chloroplast > inner envelope TIC translocation system > AAA-ATPase motor complex > FtsH12-FtsHi subcomplex

Genes assigned to this bin (1):
- CAN.G891.3
